L-histidine degradation into L-glutamate in Paraburkholderia ginsengisoli

Class: Amino-acid degradation. Proteins placed by automatic annotation (unreviewed entries).

Sub-pathway: N-formimidoyl-L-glutamate from L-histidine
Step 1 of 3: histidine ammonia-lyase (EC 4.3.1.3). Genes: hutH (I6I06_06070, A0A7T4N4D6)
  L-histidine = trans-urocanate + NH4(+) [RHEA:21232]
Step 2 of 3: urocanate hydratase (EC 4.2.1.49). Genes: hutU (I6I06_06060, A0A7T4N4C3)
  4-imidazolone-5-propanoate = trans-urocanate + H2O [RHEA:13101]
Step 3 of 3: imidazolonepropionase (EC 3.5.2.7). Genes: hutI (I6I06_06050, A0A7T4TA81)
  4-imidazolone-5-propanoate + H2O = N-formimidoyl-L-glutamate [RHEA:23660]

Sub-pathway: L-glutamate from N-formimidoyl-L-glutamate (hydrolase route)
Step 1 of 1: formimidoylglutamase (EC 3.5.3.8). Genes: hutG (I6I06_25885, A0A7T4N6L7)
  N-formimidoyl-L-glutamate + H2O = formamide + L-glutamate [RHEA:22492]
